Nucleotide metabolism > purines > extracellular ATP > adenine uptake transporter (AZG)
Helianthus annuus, MapMan bin assignment (PLAZA 5.0)

Identifier: 6.1.6.5
Parent bin: Nucleotide metabolism > purines > extracellular ATP

Genes assigned to this bin (3):
- HanXRQChr04g0100741
- HanXRQChr07g0203601
- HanXRQChr10g0290881
